Organism: Eucalyptus grandis
Source: PlantRegMap
Method: promoter scan with the factor's binding motif, no further support

Genes with the motif in their promoter (341):
Eucgr.A00253, Eucgr.A00304, Eucgr.A00368, Eucgr.A00369, Eucgr.A00370, Eucgr.A00371, Eucgr.A00485, Eucgr.A00505, Eucgr.A00605, Eucgr.A00672, Eucgr.A00886, Eucgr.A00938, Eucgr.A00943, Eucgr.A00950, Eucgr.A01034, Eucgr.A01130, Eucgr.A01209, Eucgr.A01213, Eucgr.A01348, Eucgr.A01604, Eucgr.A01868, Eucgr.A01891, Eucgr.A02031, Eucgr.A02299, Eucgr.A02387,
Eucgr.A02550, Eucgr.A02597, Eucgr.A02736, Eucgr.A02995, Eucgr.B00315, Eucgr.B00316, Eucgr.B00349, Eucgr.B00415, Eucgr.B00854, Eucgr.B00959, Eucgr.B01041, Eucgr.B01068, Eucgr.B01702, Eucgr.B01728, Eucgr.B02027, Eucgr.B02447, Eucgr.B02544, Eucgr.B02675, Eucgr.B02853, Eucgr.B02997, Eucgr.B03035, Eucgr.B03515, Eucgr.B03660, Eucgr.B03684, Eucgr.B03723,
Eucgr.B03726, Eucgr.B03752, Eucgr.B03880, Eucgr.C00066, Eucgr.C00264, Eucgr.C00271, Eucgr.C00335, Eucgr.C00350, Eucgr.C00539, Eucgr.C00671, Eucgr.C00865, Eucgr.C00874, Eucgr.C01005, Eucgr.C01121, Eucgr.C01169, Eucgr.C01210, Eucgr.C01239, Eucgr.C01392, Eucgr.C01678, Eucgr.C01808, Eucgr.C02186, Eucgr.C02191, Eucgr.C02282, Eucgr.C02290, Eucgr.C03388,
Eucgr.C03487, Eucgr.C03632, Eucgr.C03784, Eucgr.C03898, Eucgr.C04349, Eucgr.D00100, Eucgr.D00173, Eucgr.D00233, Eucgr.D00266, Eucgr.D00342, Eucgr.D00346, Eucgr.D00620, Eucgr.D00717, Eucgr.D00853, Eucgr.D01080, Eucgr.D01127, Eucgr.D01641, Eucgr.D01643, Eucgr.D01649, Eucgr.D01687, Eucgr.D01762, Eucgr.D01771, Eucgr.D01884, Eucgr.D02031, Eucgr.D02188,
Eucgr.D02242, Eucgr.D02270, Eucgr.D02290, Eucgr.D02590, Eucgr.D02591, Eucgr.E00072, Eucgr.E00081, Eucgr.E00244, Eucgr.E00474, Eucgr.E00525, Eucgr.E00647, Eucgr.E00677, Eucgr.E00702, Eucgr.E01573, Eucgr.E01620, Eucgr.E01739, Eucgr.E01744, Eucgr.E01790, Eucgr.E01803, Eucgr.E01804, Eucgr.E02566, Eucgr.E02652, Eucgr.E02799, Eucgr.E02911, Eucgr.E02954,
Eucgr.E03158, Eucgr.E03167, Eucgr.E03276, Eucgr.E03308, Eucgr.E03344, Eucgr.E03352, Eucgr.E03372, Eucgr.E03525, Eucgr.E03530, Eucgr.E03674, Eucgr.E03975, Eucgr.E04078, Eucgr.E04226, Eucgr.E04266, Eucgr.E04277, Eucgr.E04289, Eucgr.F00019, Eucgr.F00039, Eucgr.F00080, Eucgr.F00197, Eucgr.F00240, Eucgr.F00871, Eucgr.F00887, Eucgr.F00984, Eucgr.F01043,
Eucgr.F01092, Eucgr.F01115, Eucgr.F01441, Eucgr.F01538, Eucgr.F01640, Eucgr.F02041, Eucgr.F02065, Eucgr.F02204, Eucgr.F02344, Eucgr.F02385, Eucgr.F02548, Eucgr.F02650, Eucgr.F02980, Eucgr.F03128, Eucgr.F03390, Eucgr.F03585, Eucgr.F03613, Eucgr.F03618, Eucgr.F03913, Eucgr.F03984, Eucgr.F04073, Eucgr.F04108, Eucgr.F04394, Eucgr.F04468, Eucgr.F04490,
Eucgr.G00123, Eucgr.G00147, Eucgr.G00574, Eucgr.G01082, Eucgr.G01083, Eucgr.G01086, Eucgr.G01108, Eucgr.G01147, Eucgr.G01151, Eucgr.G01304, Eucgr.G01481, Eucgr.G01539, Eucgr.G01997, Eucgr.G01998, Eucgr.G02004, Eucgr.G02074, Eucgr.G02088, Eucgr.G02316, Eucgr.G02356, Eucgr.G02385, Eucgr.G02674, Eucgr.G02695, Eucgr.G02715, Eucgr.G02883, Eucgr.G02910,
Eucgr.G03028, Eucgr.H00172, Eucgr.H00270, Eucgr.H00789, Eucgr.H01046, Eucgr.H01152, Eucgr.H01320, Eucgr.H01465, Eucgr.H02082, Eucgr.H02102, Eucgr.H02177, Eucgr.H02300, Eucgr.H02450, Eucgr.H02458, Eucgr.H02516, Eucgr.H02531, Eucgr.H02573, Eucgr.H02578, Eucgr.H02584, Eucgr.H02590, Eucgr.H03114, Eucgr.H03162, Eucgr.H03349, Eucgr.H04008, Eucgr.H04153,
Eucgr.H04348, Eucgr.H04372, Eucgr.H04405, Eucgr.H04515, Eucgr.H04670, Eucgr.H04672, Eucgr.H04996, Eucgr.H05006, Eucgr.H05018, Eucgr.H05035, Eucgr.H05095, Eucgr.I00011, Eucgr.I00390, Eucgr.I00453, Eucgr.I00517, Eucgr.I00659, Eucgr.I00700, Eucgr.I00714, Eucgr.I00927, Eucgr.I00966, Eucgr.I00967, Eucgr.I01137, Eucgr.I01184, Eucgr.I01472, Eucgr.I01493,
Eucgr.I01521, Eucgr.I01731, Eucgr.I02078, Eucgr.I02322, Eucgr.I02376, Eucgr.I02508, Eucgr.I02582, Eucgr.I02610, Eucgr.I02660, Eucgr.I02684, Eucgr.J00074, Eucgr.J00079, Eucgr.J00118, Eucgr.J00230, Eucgr.J00398, Eucgr.J00557, Eucgr.J00881, Eucgr.J00899, Eucgr.J00914, Eucgr.J01070, Eucgr.J01072, Eucgr.J01098, Eucgr.J01122, Eucgr.J01179, Eucgr.J01230,
Eucgr.J01237, Eucgr.J01242, Eucgr.J01522, Eucgr.J01821, Eucgr.J01940, Eucgr.J01977, Eucgr.J01979, Eucgr.J02241, Eucgr.J02416, Eucgr.J02423, Eucgr.J02855, Eucgr.J03061, Eucgr.J03121, Eucgr.J03142, Eucgr.K00132, Eucgr.K00209, Eucgr.K00545, Eucgr.K00658, Eucgr.K00659, Eucgr.K00810, Eucgr.K00881, Eucgr.K00928, Eucgr.K01061, Eucgr.K01252, Eucgr.K01295,
Eucgr.K01307, Eucgr.K01454, Eucgr.K01518, Eucgr.K01666, Eucgr.K02056, Eucgr.K02108, Eucgr.K02134, Eucgr.K02226, Eucgr.K02656, Eucgr.K02670, Eucgr.K02785, Eucgr.K03028, Eucgr.K03043, Eucgr.K03174, Eucgr.K03271, Eucgr.K03420, Eucgr.K03450, Eucgr.K03503, Eucgr.L00038, Eucgr.L00158, Eucgr.L00229, Eucgr.L00240, Eucgr.L00336, Eucgr.L00354, Eucgr.L00375,
Eucgr.L00917, Eucgr.L01377, Eucgr.L01384, Eucgr.L01427, Eucgr.L01428, Eucgr.L01430, Eucgr.L01516, Eucgr.L01522, Eucgr.L01558, Eucgr.L01566, Eucgr.L01699, Eucgr.L01918, Eucgr.L02053, Eucgr.L02085, Eucgr.L02298, Eucgr.L02601

Regulon: Eucgr.F04097 targets
